Organism: Homo sapiens

Components:
1. EPHA4 (Ephrin type-A receptor 4, UniProt P54764)
2. CPA5 (Carboxypeptidase A5, UniProt Q8WXQ8)

hu.MAP: huMAP3_04354.1
Evidence: machine learning method evidence used in automatic assertion (ECO:0008004)

Complex: Predicted complex CPA5-EPHA4
Complex Portal accession: CPX-19037